# Protein biosynthesis > ribosome biogenesis > rRNA biosynthesis > ITS1 rRNA removal

Organism: Magnolia biondii
Source: MapMan bin assignment (PLAZA 5.0)

Protein biosynthesis > ribosome biogenesis > rRNA biosynthesis > ITS1 rRNA removal > assembly factor (BRX1) (1):
MBI01_g15748_MAGBIO

Protein biosynthesis > ribosome biogenesis > rRNA biosynthesis > ITS1 rRNA removal > pre-rRNA processing endonuclease (NOB1) (1):
MBI18_g19087_MAGBIO

Identifier: 17.1.1.8
Parent bin: Protein biosynthesis > ribosome biogenesis > rRNA biosynthesis
Child terms with annotated genes: Protein biosynthesis > ribosome biogenesis > rRNA biosynthesis > ITS1 rRNA removal > assembly factor (BRX1) (1); Protein biosynthesis > ribosome biogenesis > rRNA biosynthesis > ITS1 rRNA removal > pre-rRNA processing endonuclease (NOB1) (1)
